Pathway: Shigellosis - Sciurus carolinensis (gray squirrel)
KEGG pathway ncar05131
Organism: Sciurus carolinensis (gray squirrel) (Eukaryotes > Animals > Mammals > Rodents)
The steps and any description are KEGG's general ones. This genome's genes are matched to them by orthology.
Class: Human Diseases > Infectious disease: bacterial

[Interactions and regulation (reference wiring, genes placed by orthology)]
* The complex of Vcl + Tln1/Tln2 activates Actb group (Actb, Actg1, 124958454 [ACTB_G1], 124971792 [ACTB_G1], 124976675 [ACTB_G1], 124982432 [ACTB_G1], 124984855 [ACTB_G1]).
* The complex of Itga5 + Itgb1 activates Src and Ptk2.
* The complex of Itga5 + Itgb1 binds Actn4/Actn1, Ilk and Tln1/Tln2.
* Tln1/Tln2 binds Vcl.
* Ilk activates Actb group.
* Actn4/Actn1 activates Actb group.
* Ptk2 binds Tln1/Tln2.
* Ptk2 activates Cttn/Hcls1, the complex of Bcar1 + Crk/Crkl and Pxn by phosphorylation.
* Ptk2 indirectly activates Rhoa/124976920 [RHOA]/124989136 [RHOA].
* Rhoa/124976920 [RHOA]/124989136 [RHOA] activates Diaph1 and Rock1/Rock2.
* Diaph1 indirectly activates Actb group.
* Rock1/Rock2 activates Myl2 group (Myl2, Myl5, Myl7, Myl9, Myl10, Myl11, 124965640 [MYL12], 124965803 [MYL12], 124985330 [MYL12], 124991004 [MYL12]) by phosphorylation.
* Myl2 group indirectly activates Actb group.
* Pxn activates the complex of Bcar1 + Crk/Crkl.
* Pxn indirectly activates Cdc42/124990642 [CDC42]/124993558 [CDC42].
* The complex of Bcar1 + Crk/Crkl activates Elmo1/Elmo2.
* Cttn/Hcls1 activates Crk/Crkl and Actr2 group (Actr2, Actr3, Actr3b, Arpc5, Arpc5l, Arpc3, Arpc1b, Arpc1a, Arpc2, 124983982 [ARPC5], 124961941 [ARPC3], 124969465 [ARPC3], 124980015 [ARPC3], 124987969 [ARPC3]).
* Actr2 group activates Actb group.
* Src binds Tln1/Tln2.
* Src activates Cttn/Hcls1, the complex of Bcar1 + Crk/Crkl and Pxn by phosphorylation.
* Src indirectly activates Rhoa/124976920 [RHOA]/124989136 [RHOA].
* The complex of Dock1 + Elmo1/Elmo2 activates Rac1/124971456 [RAC1].
* Rac1/124971456 [RAC1] activates Wasf1/Wasf2.
* Wasf1/Wasf2 activates Actr2 group.
* Cdc42/124990642 [CDC42]/124993558 [CDC42] binds Wasl.
* Wasl activates Actr2 group.
* Wasl binds Vcl.
* Vcl binds Pfn4 group (Pfn4, Pfn1, Pfn3, Pfn2, 124971472 [PFN]).
* 1-Phosphatidyl-1D-myo-inositol 5-phosphate activates Egfr.
* Egfr activates Pik3cd group (Pik3cd, Pik3cb, Pik3ca, Pik3r2, Pik3r1).
* Pik3cd group activates Phosphatidylinositol-3,4,5-trisphosphate.
* Phosphatidylinositol-3,4,5-trisphosphate activates Cyth2 group (Cyth2, Cyth3, Cyth1, Cyth4) and Akt3/Akt2/Akt1.
* Cyth2 group activates Arf6.
* Arf6 activates Arf1/124980551 [ARF1_2]/124981315 [ARF1_2].
* Arf1/124980551 [ARF1_2]/124981315 [ARF1_2] activates Wasf1/Wasf2.
* Akt3/Akt2/Akt1 activates Mdm2/124971738 [MDM2] by phosphorylation.
* Akt3/Akt2/Akt1 indirectly activates Rps6kb2/Rps6kb1 by phosphorylation.
* Akt3/Akt2/Akt1 inhibits Foxo1 group (Foxo1, Foxo3, Foxo4, Foxo6) and Gsk3a/Gsk3b/124966844 [GSK3A] by phosphorylation.
* Mdm2/124971738 [MDM2] inhibits Tp53.
* Tp53 induces expression of Bcl2l1 and Bcl2.
* Atm activates Tp53.
* Plcb3 group (Plcb3, Plcb4, Plcb1, Plcb2, Plcd1, Plcd4, Plcd3, Plce1, Plcg1, Plcg2, Plcz1) activates D-myo-Inositol 1,4,5-trisphosphate.
* D-myo-Inositol 1,4,5-trisphosphate activates Itpr1/Itpr2/Itpr3.
* Itpr1/Itpr2/Itpr3 activates Calcium cation.
* Calcium cation activates Cast.
* Cast inhibits the complex of Capns1 + Capn1/Capn2.
* Capn1/Capn2 inhibits Tp53 by phosphorylation.
* Bnip3 activates Ppid.
* The complex of Hk2 group (Hk2, Hk1, Hkdc1, Hk3) + Vdac1 indirectly inhibits Bax.
* Bax indirectly activates 124961943 [CYC] group (124961943 [CYC], 124962143 [CYC], 124962144 [CYC], 124962145 [CYC], 124962146 [CYC], 124965714 [CYC], 124970186 [CYC], 124979232 [CYC], 124980035 [CYC], 124991556 [CYC], 124991711 [CYC], 124994683 [CYC]).
* Lipopolysaccharide activates Cd14.
* Cd14 activates Tlr4.
* Tlr4 indirectly activates Traf6.
* Traf6 activates the complex of Tab1/Tab2/Tab3 + Map3k7.
* The complex of Tab1/Tab2/Tab3 + Map3k7 activates Chuk/Ikbkb by phosphorylation.
* Il1r1 indirectly activates Traf6.
* 124960571 [CASP4]/124960664 [CASP4] indirectly activates Il18.
* Tnf activates Tnfrsf1a.
* Tnfrsf1a activates the complex of Traf2/Traf5 + Ripk1 + Tradd.
* The complex of Traf2/Traf5 + Ripk1 + Tradd activates the complex of Tab1/Tab2/Tab3 + Map3k7.
* Ube2n/124980712 [UBE2N] activates Traf2/Traf5 by ubiquitination.
* Tnip1 inhibits Ikbkg.
* The complex of Chuk/Ikbkb + Ikbkg phosphorylates Nfkbia/Nfkbib.
* Nfkbia/Nfkbib dissociates from the complex of Nfkb1 + Rela.
* The complex of Nfkb1 + Rela induces expression of Tnf, Cxcl8/124994380 [IL8] and Tifa.
* The complex of Rbx1 group (Rbx1, Cul1, Skp1, 124977175 [CUL1], 124961935 [SKP1], 124964174 [SKP1], 124965809 [SKP1], 124971813 [SKP1]) + Btrc/Fbxw11 + Ube2d1 group (Ube2d1, Ube2d2, Ube2d4, Ube2d3, 124972030 [UBE2D], 124972031 [UBE2D], 124987048 [UBE2D], 124987191 [UBE2D]) activates Nfkbia/Nfkbib by ubiquitination.
* U2af1l4/U2af1 induces expression of Cxcl8/124994380 [IL8], Ccl5 and Csf2.
* Diacylglycerol activates Prkcd/Prkce/Prkcq.
* Prkcd/Prkce/Prkcq indirectly activates Traf2.
* Traf2 activates Ripk1.
* Ripk1 activates the complex of Tab1/Tab2/Tab3 + Map3k7.
* The complex of Rbck1 + Rnf31 + Sharpin activates Ripk1 by ubiquitination.
* Diacylglycerol indirectly activates the complex of Bcl10 + Malt1/124991189 [MALT1].
* The complex of Bcl10 + Malt1/124991189 [MALT1] activates Traf6.
* D-glycero-beta-D-manno-Heptose 1,7-bisphosphate indirectly activates Tifa.
* Tifa activates Traf6.
* Ube2n/124980712 [UBE2N] activates Traf6.
* The complex of Nod1 + Arhgef2 activates Ripk2.
* Ripk2 activates Chuk/Ikbkb by phosphorylation.
* Ripk2 indirectly activates Mapk8/Mapk9/Mapk10.
* Ripk2 indirectly induces expression of Bcl2.
* Bcl2 inhibits Ppid.
* Mapk8/Mapk9/Mapk10 activates Fam228a/Jun by phosphorylation.
* Cgas activates Sting1 via Cyclic GMP-AMP.
* Arf1/124980551 [ARF1_2]/124981315 [ARF1_2] activates Sting1.
* Sting1 activates Tbk1.
* Tbk1 activates Irf3.
* Irf3 induces expression of Ifnb1 group (Ifnb1, 124963924 [IFNB], 124963958 [IFNB], 124964114 [IFNB], 124965019 [IFNB]).
* Mapk3/Mapk1 activates Rps6ka5 by phosphorylation.
* Rps6ka5 activates 124961536 [H3] group (124961536 [H3], 124964422 [H3], 124965647 [H3], 124970608 [H3], 124975622 [H3], 124979254 [H3], 124984693 [H3], 124985795 [H3], 124987349 [H3], 124988094 [H3], 124988095 [H3], 124988097 [H3], 124988128 [H3], 124988205 [H3], 124988206 [H3], 124988208 [H3], 124988559 [H3], 124991216 [H3]) and Cbx3/124976045 [CBX3] by phosphorylation.
* 124961536 [H3] group induces expression of Cxcl8/124994380 [IL8].
* Cbx3/124976045 [CBX3] induces expression of Cxcl8/124994380 [IL8].
* The complex of Atg16l1 + Atg5 + Atg12 activates Map1lc3c group (Map1lc3c, Map1lc3b, Map1lc3a, 124960323 [MAP1LC]).
* Myd88 indirectly activates Tbk1.
* Rraga activates Mtor/Rptor/Akt1s1.
* 1-Phosphatidyl-1D-myo-inositol 3-phosphate binds Wipi2/Wipi1.
* Wipi2/Wipi1 binds Tecpr1.
* Tecpr1 binds Atg5.
* Map1lc3c group binds Sqstm1 and Calcoco2.
* Calcoco2 binds Uba52 group (Uba52, Rps27a, Ubb, Ubc, 124968641 [RP-L40e], 124980787 [RP-L40e], 124988961 [RP-L40e], 124974413 [UBB_C], 124974416 [UBB_C], 124975875 [UBB_C]) and Septin2 group (Septin2, Septin12, Septin9, Septin3, Septin6, Septin8, Septin11, Septin7).
* Sqstm1 binds Uba52 group and Septin2 group.
* C3 is linked to Atg16l1 (relation type not given).
* Atg16l1 is linked to Map1lc3c group (relation type not given).
* Fnbp1/Fnbp1l indirectly inhibits Sqstm1 and Calcoco2.
* Naip activates Nlrc4.
* Nlrc4 activates the complex of Pycard + 124958768 [CASP1].
* Glmn inhibits Nlrp3 and Nlrc4.
* Nlrp3 activates the complex of Pycard + 124958768 [CASP1].
* 124958768 [CASP1] activates Il18.

[Genes]
* Hk2 (124963144): hexokinase-2 isoform X1 [K00844; EC 2.7.1.1]
* Hk1 (124984677): hexokinase-1 [K00844; EC 2.7.1.1]
* Hkdc1 (124984933): hexokinase HKDC1 isoform X1 [K00844; EC 2.7.1.1]
* Hk3 (124986673): hexokinase-3 isoform X1 [K00844; EC 2.7.1.1]
* Pik3c3 (124965428): phosphatidylinositol 3-kinase catalytic subunit type 3 [K00914; EC 2.7.1.137]
* Pik3cd (124963509): phosphatidylinositol 4,5-bisphosphate 3-kinase catalytic subunit delta isoform isoform X1 [K00922; EC 2.7.1.153]
* Pik3cb (124993166): phosphatidylinositol 4,5-bisphosphate 3-kinase catalytic subunit beta isoform [K00922; EC 2.7.1.153]
* Pik3ca (124993330): phosphatidylinositol 4,5-bisphosphate 3-kinase catalytic subunit alpha isoform [K00922; EC 2.7.1.153]
* Plcg1 (124977089): 1-phosphatidylinositol 4,5-bisphosphate phosphodiesterase gamma-1 [K01116; EC 3.1.4.11]
* Capn1 (124958508): LOW QUALITY PROTEIN: calpain-1 catalytic subunit-like [K01367; EC 3.4.22.52]
* 124958768: caspase-1-like isoform X1 [K01370; EC 3.4.22.36]
* Bax (124966672): apoptosis regulator BAX [K02159]
* Bcl2 (124965545): apoptosis regulator Bcl-2 [K02161]
* Nfkb1 (124994613): nuclear factor NF-kappa-B p105 subunit [K02580]
* Nfkbib (124966815): NF-kappa-B inhibitor beta [K02581]
* Pik3r2 (124968815): phosphatidylinositol 3-kinase regulatory subunit beta [K02649]
* Pik3r1 (124986648): phosphatidylinositol 3-kinase regulatory subunit alpha isoform X1 [K02649]
* Ripk1 (124989445): receptor-interacting serine/threonine-protein kinase 1-like [K02861; EC 2.7.11.1]
* Uba52 (124968426): ubiquitin-60S ribosomal protein L40 [K02927]
* 124968641: ubiquitin-like [K02927]
* 124980787: ubiquitin-like [K02927]
* 124988961: ubiquitin-60S ribosomal protein L40-like [K02927]
* Rps27a (124963395): ubiquitin-40S ribosomal protein S27a [K02977]
* Gsk3b (124992642): LOW QUALITY PROTEIN: glycogen synthase kinase-3 beta-like [K03083; EC 2.7.11.26]
* 124961935: S-phase kinase-associated protein 1 [K03094]
* 124964174: S-phase kinase-associated protein 1-like [K03094]
* 124965809: S-phase kinase-associated protein 1-like [K03094]
* 124971813: S-phase kinase-associated protein 1-like [K03094]
* Skp1 (124986638): S-phase kinase-associated protein 1 [K03094]
* Tnf (124988890): tumor necrosis factor superfamily, member 2 [K03156]
* Tnfrsf1a (124984003): tumor necrosis factor receptor superfamily member 1A-like [K03158]
* Tradd (124966312): tumor necrosis factor receptor type 1-associated DEATH domain protein [K03171]
* Traf2 (124964641): TNF receptor-associated factor 2 isoform X1 [K03173; EC 2.3.2.27]
* Traf6 (124959952): TNF receptor-associated factor 6 [K03175; EC 2.3.2.27]
* 124977175: LOW QUALITY PROTEIN: cullin-1-like [K03347]
* Cul1 (124990585): cullin-1 [K03347]
* Btrc (124984846): F-box/WD repeat-containing protein 1A isoform X1 [K03362]
* Fbxw11 (124986260): F-box/WD repeat-containing protein 11 isoform X1 [K03362]
* Capn2 (124961543): calpain-2 catalytic subunit [K03853; EC 3.4.22.53]
* Rbx1 (124983356): E3 ubiquitin-protein ligase RBX1 [K03868; EC 2.3.2.32]
* C3 (124968300): complement C3 [K03990]
* Cast (124987255): calpastatin-like isoform X1 [K04281]
* Egfr (124990601): epidermal growth factor receptor isoform X1 [K04361; EC 2.7.10.1]
* Mapk3 (124970294): mitogen-activated protein kinase 3 [K04371; EC 2.7.11.24]
* Mapk1 (124990635): LOW QUALITY PROTEIN: mitogen-activated protein kinase 1-like [K04371; EC 2.7.11.24]
* Il1r1 (124962993): interleukin-1 receptor type 1-like isoform X1 [K04386]
* Cd14 (124986944): monocyte differentiation antigen CD14-like [K04391]
* Rac1 (124970154): ras-related C3 botulinum toxin substrate 1 isoform X1 [K04392]
* 124971456: ras-related C3 botulinum toxin substrate 1-like [K04392]
* Cdc42 (124980858): cell division control protein 42 homolog isoform X1 [K04393]
* 124990642: cell division control protein 42 homolog [K04393]
* 124993558: cell division control protein 42 homolog [K04393]
* 124960571: caspase-1-like isoform X1 [K04394; EC 3.4.22.57, 3.4.22.64]
* 124960664: caspase-4-like isoform X1 [K04394; EC 3.4.22.57, 3.4.22.64]
* Tab1 (124983359): TAK1-binding protein 1 [K04403]
* Tab2 (124988761): TAK1-binding protein 2 [K04404]
* Map3k7 (124988810): mitogen-activated protein kinase kinase kinase 7 isoform X1 [K04427; EC 2.7.11.25]
* Crk (124980118): C-crk adapter molecule crk [K04438]
* Crkl (124991190): C-crk adapter molecule crk [K04438]
* Mapk8 (124984745): mitogen-activated protein kinase 8 isoform X1 [K04440; EC 2.7.11.24]
* Mapk9 (124986765): mitogen-activated protein kinase 9 isoform X1 [K04440; EC 2.7.11.24]
* Mapk10 (124994121): mitogen-activated protein kinase 10 isoform X1 [K04440; EC 2.7.11.24]
* 124978202: mitogen-activated protein kinase 14-like isoform X1 [K04441; EC 2.7.11.24]
* Mapk12 (124982485): mitogen-activated protein kinase 12 isoform X1 [K04441; EC 2.7.11.24]
* Mapk11 (124982486): LOW QUALITY PROTEIN: mitogen-activated protein kinase 11-like [K04441; EC 2.7.11.24]
* Mapk14 (124988515): mitogen-activated protein kinase 14 isoform X1 [K04441; EC 2.7.11.24]
* Mapk13 (124989076): mitogen-activated protein kinase 13 [K04441; EC 2.7.11.24]
* Rps6ka5 (124977339): ribosomal protein S6 kinase alpha-5 isoform X1 [K04445; EC 2.7.11.1]
* Fam228a (124963740): transcription factor AP-1 [K04448]
* Jun (124991717): transcription factor AP-1 [K04448]
* Tp53 (124980281): cellular tumor antigen p53 [K04451]
* Akt3 (124962260): LOW QUALITY PROTEIN: RAC-gamma serine/threonine-protein kinase-like [K04456; EC 2.7.11.1]
* Akt2 (124966582): RAC-beta serine/threonine-protein kinase [K04456; EC 2.7.11.1]
* Akt1 (124976076): RAC-alpha serine/threonine-protein kinase [K04456; EC 2.7.11.1]
* Chuk (124985256): inhibitor of nuclear factor kappa-B kinase subunit alpha isoform X1 [K04467; EC 2.7.11.10]
* 124976920: transforming protein RhoA-like [K04513]
* 124989136: transforming protein RhoA-like isoform X1 [K04513]
* Rhoa (124993416): transforming protein RhoA [K04513]
* Rock1 (124965296): rho-associated protein kinase 1 isoform X1 [K04514; EC 2.7.11.39]
* Bcl2l1 (124976128): bcl-2-like protein 1 isoform X1 [K04570]
* Rps6kb2 (124958805): ribosomal protein S6 kinase beta-2 isoform X1 [K04688; EC 2.7.11.1]
* Rps6kb1 (124978930): ribosomal protein S6 kinase beta-1 isoform X1 [K04688; EC 2.7.11.1]
* Atm (124958109): LOW QUALITY PROTEIN: serine-protein kinase ATM-like [K04728; EC 2.7.11.1]
* Myd88 (124968831): myeloid differentiation primary response protein MyD88 [K04729]
* Nfkbia (124978214): NF-kappa-B inhibitor alpha [K04734]
* Rela (124960546): transcription factor p65 [K04735]
* Itpr1 (124970932): inositol 1,4,5-trisphosphate receptor type 1 isoform X1 [K04958]
* Itpr2 (124983533): inositol 1,4,5-triphosphate receptor type 2 [K04959]
* Itpr3 (124988553): inositol 1,4,5-trisphosphate receptor type 3 [K04960]
* Tbk1 (124983333): LOW QUALITY PROTEIN: serine/threonine-protein kinase TBK1-like [K05410; EC 2.7.11.10]
* Irf3 (124967322): interferon regulatory factor 3-like isoform X1 [K05411]
* 124963924: interferon beta [K05415]
* 124963958: interferon beta [K05415]
* 124964114: interferon beta [K05415]
* Ifnb1 (124964969): interferon beta [K05415]
* 124965019: interferon beta [K05415]
* Csf2 (124987664): granulocyte-macrophage colony-stimulating factor [K05427]
* Il18 (124959757): interleukin 18 [K05482]
* 124958454: actin, muscle-like [K05692]
* Actb (124969779): actin, cytoplasmic 1 [K05692]
* 124971792: actin, cytoplasmic 1-like [K05692]
* 124976675: actin, cytoplasmic 2-like [K05692]
* Actg1 (124979796): actin, cytoplasmic 2 [K05692]
* 124982432: actin, cytoplasmic 1-like [K05692]
* 124984855: actin, cytoplasmic 1-like [K05692]
* Actn4 (124966328): alpha-actinin-4 isoform X1 [K05699]
* Actn1 (124977138): LOW QUALITY PROTEIN: alpha-actinin-1-like [K05699]
* Vcl (124985202): vinculin isoform X1 [K05700]
* Src (124977049): proto-oncogene tyrosine-protein kinase Src isoform X1 [K05704; EC 2.7.10.2]
* Itgb1 (124961697): integrin beta-1 isoform X1 [K05719]
* Ptk2 (124964882): focal adhesion kinase 1 isoform X1 [K05725; EC 2.7.10.2]
* Bcar1 (124967218): breast cancer anti-estrogen resistance 1 [K05726]
* Diaph1 (124986596): diaphanous 1 [K05740]
* Wasf2 (124980718): WAS protein family, member 2 [K05748]
* Wasf1 (124987968): WAS protein family, member 1 [K05753]
* Arpc5 (124961735): actin-related protein 2/3 complex subunit 5 [K05754]
* Arpc5l (124965011): actin-related protein 2/3 complex subunit 5-like protein isoform X1 [K05754]
* 124983982: LOW QUALITY PROTEIN: actin-related protein 2/3 complex subunit 5-like [K05754]
* 124961941: actin-related protein 2/3 complex subunit 3-like [K05756]
* 124969465: actin-related protein 2/3 complex subunit 3-like [K05756]
* 124980015: actin-related protein 2/3 complex subunit 3 [K05756]
* 124987969: actin-related protein 2/3 complex subunit 3-like [K05756]
* Arpc3 (124991651): actin-related protein 2/3 complex subunit 3 [K05756]
* Arpc1b (124970003): actin-related protein 2/3 complex subunit 1B isoform X1 [K05757]
* Arpc1a (124970309): actin-related protein 2/3 complex subunit 1A [K05757]
* Arpc2 (124979685): actin-related protein 2/3 complex subunit 2 [K05758]
* Pfn4 (124963744): profilin-4 [K05759]
* 124971472: profilin-2-like [K05759]
* Pfn1 (124980465): profilin-1 [K05759]
* Pfn3 (124986524): profilin-3 [K05759]
* Pfn2 (124992328): profilin-2 isoform X1 [K05759]
* Pxn (124990910): paxillin [K05760]
* Plcd1 (124969395): 1-phosphatidylinositol 4,5-bisphosphate phosphodiesterase delta-1 isoform X1 [K05857; EC 3.1.4.11]
* Plcd4 (124979007): 1-phosphatidylinositol 4,5-bisphosphate phosphodiesterase delta-4-like [K05857; EC 3.1.4.11]
* Plcd3 (124981303): 1-phosphatidylinositol 4,5-bisphosphate phosphodiesterase delta-3 isoform X1 [K05857; EC 3.1.4.11]
* Plcb3 (124959812): 1-phosphatidylinositol 4,5-bisphosphate phosphodiesterase beta-3 isoform X1 [K05858; EC 3.1.4.11]
* Plcb4 (124972679): 1-phosphatidylinositol 4,5-bisphosphate phosphodiesterase beta-4 isoform X1 [K05858; EC 3.1.4.11]
* Plcb1 (124976705): 1-phosphatidylinositol 4,5-bisphosphate phosphodiesterase beta-1 isoform X1 [K05858; EC 3.1.4.11]
* Plcb2 (124977474): 1-phosphatidylinositol 4,5-bisphosphate phosphodiesterase beta-2 isoform X1 [K05858; EC 3.1.4.11]
* Plcg2 (124966613): 1-phosphatidylinositol 4,5-bisphosphate phosphodiesterase gamma-2 [K05859; EC 3.1.4.11]
* Plce1 (124984889): 1-phosphatidylinositol 4,5-bisphosphate phosphodiesterase epsilon-1 isoform X1 [K05860; EC 3.1.4.11]
* Plcz1 (124982822): 1-phosphatidylinositol 4,5-bisphosphate phosphodiesterase zeta-1-like [K05861; EC 3.1.4.11]
* Vdac1 (124986880): voltage-dependent anion channel protein 1 [K05862]
* Ppid (124994383): peptidyl-prolyl cis-trans isomerase D isoform X1 [K05864; EC 5.2.1.8]
* Prkcd (124968791): protein kinase C delta type isoform X1 [K06068; EC 2.7.11.13]
* Cttn (124958529): src substrate cortactin isoform X1 [K06106]
* Hcls1 (124992887): hematopoietic lineage cell-specific protein [K06106]
* Cd44 (124960186): CD44 antigen-like isoform X1 [K06256]
* Tln1 (124964375): talin-1 isoform X1 [K06271]
* Tln2 (124976148): talin-2 isoform X1 [K06271]
* Ilk (124958328): LOW QUALITY PROTEIN: integrin-linked protein kinase-like [K06272; EC 2.7.11.1]
* Itga5 (124983277): LOW QUALITY PROTEIN: integrin alpha-5-like [K06484]
* 124971738: E3 ubiquitin-protein ligase Mdm2-like [K06643; EC 2.3.2.27]
* Mdm2 (124983594): E3 ubiquitin-protein ligase Mdm2 isoform X1 [K06643; EC 2.3.2.27]
* 124972030: ubiquitin-conjugating enzyme E2 D2-like isoform X1 [K06689; EC 2.3.2.23]
* 124972031: ubiquitin-conjugating enzyme E2 D2-like [K06689; EC 2.3.2.23]
* Ube2d1 (124985413): ubiquitin-conjugating enzyme E2 D1 [K06689; EC 2.3.2.23]
* Ube2d2 (124986576): ubiquitin-conjugating enzyme E2 D2 isoform X1 [K06689; EC 2.3.2.23]
* 124987048: ubiquitin-conjugating enzyme E2 D3-like [K06689; EC 2.3.2.23]
* 124987191: ubiquitin-conjugating enzyme E2 D3-like [K06689; EC 2.3.2.23]
* Ube2d4 (124990828): ubiquitin-conjugating enzyme E2 D4 isoform X1 [K06689; EC 2.3.2.23]
* Ube2d3 (124994097): ubiquitin-conjugating enzyme E2 D3 isoform X1 [K06689; EC 2.3.2.23]
* Foxo1 (124985154): forkhead box protein O1 [K07201]
* Mtor (124979992): serine/threonine-protein kinase mTOR [K07203; EC 2.7.11.1]
* Rptor (124979635): LOW QUALITY PROTEIN: regulatory-associated protein of mTOR-like [K07204]
* Ikbkb (124983354): inhibitor of nuclear factor kappa-B kinase subunit beta isoform X1 [K07209; EC 2.7.11.10]
* Ikbkg (124971778): inhibitor of nuclear factor kappa-B kinase subunit gamma [K07210]
* Bcl10 (124990123): B-cell CLL/lymphoma 10 [K07368]
* Malt1 (124965603): mucosa-associated lymphoid tissue lymphoma translocation protein 1 isoform X1 [K07369; EC 3.4.22.-]
* 124991189: LOW QUALITY PROTEIN: mucosa-associated lymphoid tissue lymphoma translocation protein 1-like [K07369; EC 3.4.22.-]
* Arf1 (124975079): ADP-ribosylation factor 1 [K07937]
* 124980551: ADP-ribosylation factor 2 [K07937]
* 124981315: ADP-ribosylation factor 2-like [K07937]
* Arf6 (124977409): ADP-ribosylation factor 6 [K07941]
* Pik3r4 (124992962): phosphoinositide 3-kinase regulatory subunit 4 [K08333; EC 2.7.11.1]
* Becn2 (124961355): beclin-2-like [K08334]
* Becn1 (124979174): beclin-1 isoform X1 [K08334]
* Atg12 (124986713): ubiquitin-like protein ATG12 isoform X1 [K08336]
* Atg5 (124988817): autophagy protein 5 isoform X1 [K08339]
* Capns1 (124966401): calpain small subunit 1 [K08583]
* Nod1 (124990946): nucleotide-binding oligomerization domain-containing protein 1 [K08727]
* 124961943: cytochrome c [K08738]
* 124962143: cytochrome c [K08738]
* 124962144: cytochrome c [K08738]
* 124962145: cytochrome c [K08738]
* 124962146: cytochrome c [K08738]
* 124965714: cytochrome c [K08738]
* 124970186: cytochrome c [K08738]
* 124979232: cytochrome c [K08738]
* 124980035: cytochrome c [K08738]
* 124991556: cytochrome c [K08738]
* 124991711: cytochrome c [K08738]
* 124994683: cytochrome c [K08738]
* 124974413: polyubiquitin-B-like [K08770]
* 124974416: polyubiquitin-like [K08770]
* 124975875: polyubiquitin-like [K08770]
* Ubb (124980729): polyubiquitin-B [K08770]
* Ubc (124991900): polyubiquitin-C [K08770]
* 124966844: LOW QUALITY PROTEIN: glycogen synthase kinase-3 alpha-like [K08822; EC 2.7.11.26]
* Gsk3a (124967375): glycogen synthase kinase-3 alpha [K08822; EC 2.7.11.26]
* Ripk2 (124985002): receptor-interacting serine/threonine-protein kinase 2 [K08846; EC 2.7.11.1]
* Foxo3 (124989730): forkhead box protein O3 [K09408]
* Traf5 (124961041): TNF receptor-associated factor 5 isoform X1 [K09849]
* 124994380: interleukin 8 [K10030]
* Cxcl8 (124994632): interleukin 8 [K10030]
* Tlr4 (124964909): toll-like receptor 4 [K10160]
* Myl2 (124990741): myosin regulatory light chain 2 [K10351]
* 124960323: microtubule-associated proteins 1A/1B light chain 3B-like [K10435]
* Map1lc3c (124962379): microtubule-associated proteins 1A/1B light chain 3C-like [K10435]
* Map1lc3b (124966331): microtubule-associated proteins 1A/1B light chain 3B [K10435]
* Map1lc3a (124977765): microtubule-associated proteins 1A/1B light chain 3A [K10435]
* 124980712: ubiquitin-conjugating enzyme E2 N-like [K10580; EC 2.3.2.23]
* Ube2n (124983422): ubiquitin-conjugating enzyme E2 N isoform X1 [K10580; EC 2.3.2.23]
* Rbck1 (124975316): ranBP-type and C3HC4-type zinc finger-containing protein 1 [K10630; EC 2.3.2.31]
* 124961536: histone H3.3A [K11253]
* 124964422: histone H3.3A-like [K11253]
* 124965647: histone H3.3A-like [K11253]
* 124970608: histone H3.3A-like [K11253]
* 124975622: histone H3.3A-like [K11253]
* 124979254: histone H3 [K11253]
* 124984693: histone H3.3A-like [K11253]
* 124985795: histone H3.3A-like [K11253]
* 124987349: histone H3.3A-like [K11253]
* 124988094: histone H3 [K11253]
* 124988095: histone H3 [K11253]
* 124988097: histone H3 [K11253]
* 124988128: histone H3.1-like [K11253]
* 124988205: histone H3.1-like [K11253]
* 124988206: histone H3.1 [K11253]
* 124988208: histone H3.1 [K11253]
* 124988559: histone H3.1 [K11253]
* 124991216: histone H3.3A-like [K11253]
* 124976045: LOW QUALITY PROTEIN: chromobox protein homolog 3-like [K11586]
* Cbx3 (124991023): chromobox protein homolog 3 isoform X1 [K11586]
* Rnf31 (124976668): E3 ubiquitin-protein ligase RNF31 [K11974; EC 2.3.2.31]
* Foxo4 (124972667): forkhead box protein O4 [K12358]
* Elmo1 (124990290): engulfment and cell motility protein 1 [K12366]
* Ccl5 (124980286): C-C motif chemokine 5 [K12499]
* Sting1 (124986514): stimulator of interferon genes protein-like isoform X1 [K12654]
* Myl5 (124994326): myosin regulatory light chain 5 [K12753]
* Myl7 (124991133): myosin regulatory light chain 7 [K12754]
* Myl9 (124977953): myosin regulatory light polypeptide 9 [K12755]
* Myl10 (124970550): myosin regulatory light chain 10 [K12756]
* 124965640: myosin regulatory light polypeptide 9 isoform X1 [K12757]
* 124965803: myosin regulatory light chain 12B [K12757]
* 124985330: myosin regulatory light chain 12B-like [K12757]
* 124991004: myosin regulatory light chain 12B-like [K12757]
* Myl11 (124970555): myosin regulatory light chain 2, skeletal muscle isoform type 2 [K12758]
* Arhgef2 (124971396): rho guanine nucleotide exchange factor 2 isoform X1 [K12791]
* Tab3 (124972381): TAK1-binding protein 3 [K12793]
* Pycard (124970062): apoptosis-associated speck-like protein containing a CARD [K12799]
* Nlrp3 (124974014): NACHT, LRR and PYD domains-containing protein 3-like isoform X1 [K12800]
* Nlrc4 (124963308): NLR family CARD domain-containing protein 4 [K12805]
* Naip (124987641): baculoviral IAP repeat-containing protein 1-like isoform X1 [K12807]
* U2af1l4 (124966407): splicing factor U2AF 35 kDa subunit [K12836]
* U2af1 (124993059): splicing factor U2AF 35 kDa subunit [K12836]
* Dock1 (124984428): dedicator of cytokinesis protein 1 isoform X1 [K13708]
* Sqstm1 (124986635): sequestosome-1 [K14381]
* Bnip3 (124985247): BCL2/adenovirus E1B 19 kDa protein-interacting protein 3 [K15464]
* Akt1s1 (124967127): proline-rich AKT1 substrate 1 isoform X1 [K16184]
* Rraga (124964477): ras-related GTP-binding protein A [K16185]
* Septin12 (124969823): septin-12 isoform X1 [K16938]
* Septin9 (124979090): septin-9 isoform X1 [K16938]
* Septin3 (124983091): uncharacterized protein LOC124983091 isoform X1 [K16938]
* Septin6 (124971978): septin-6 isoform X1 [K16939]
* Septin8 (124986729): septin-8 isoform X1 [K16939]
* Septin11 (124994418): septin-11 isoform X1 [K16939]
* Septin2 (124979608): septin-2 [K16942]
* Septin7 (124990354): septin-7 isoform X1 [K16944]
* Actr2 (124963311): actin-related protein 2 isoform X1 [K17260]
* Rock2 (124962770): rho-associated protein kinase 2 isoform X1 [K17388; EC 2.7.11.39]
* Cgas (124988764): cyclic GMP-AMP synthase-like [K17834; EC 2.7.7.86]
* Foxo6 (124989727): forkhead box protein O6 [K17847]
* Atg14 (124977862): beclin 1-associated autophagy-related key regulator [K17889]
* Atg16l1 (124979776): autophagy-related protein 16-1 isoform X1 [K17890]
* Wipi2 (124970455): WD repeat domain phosphoinositide-interacting protein 2 isoform X1 [K17908]
* Wipi1 (124980634): WD repeat domain phosphoinositide-interacting protein 1 isoform X1 [K17908]
* Tecpr1 (124970161): tectonin beta-propeller repeat-containing protein 1 isoform X1 [K17988]
* Prkce (124962983): protein kinase C epsilon type isoform X1 [K18050; EC 2.7.11.13]
* Prkcq (124962303): protein kinase C theta type isoform X1 [K18052; EC 2.7.11.13]
* Cyth2 (124967459): cytohesin-2 isoform X1 [K18441]
* Cyth3 (124970267): cytohesin-3 [K18441]
* Cyth1 (124979206): cytohesin-1 isoform X1 [K18441]
* Cyth4 (124983371): cytohesin-4 [K18441]
* Actr3 (124979901): actin-related protein 3 [K18584]
* Actr3b (124991594): LOW QUALITY PROTEIN: actin-related protein 3B-like [K18584]
* Elmo2 (124976882): engulfment and cell motility protein 2 [K18985]
* Fnbp1 (124964769): formin-binding protein 1 isoform X1 [K20121]
* Fnbp1l (124981156): formin-binding protein 1-like isoform X1 [K20121]
* Sharpin (124976424): sharpin-like isoform X1 [K20894]
* Calcoco2 (124979978): calcium-binding and coiled-coil domain-containing protein 2 [K21348]
* Glmn (124959987): glomulin isoform X1 [K23345]
* Wasl (124990966): neural Wiskott-Aldrich syndrome protein [K23612]
* Tifa (124994733): TRAF-interacting protein with FHA domain-containing protein A [K23826]
* Tnip1 (124986560): TNFAIP3-interacting protein 1 [K23829]
